One subsystem of Xam_Biomass&Xanthan(completed_feb21)_model (davidoctaviobotero/Xpm_metabolic_model), a genome-scale metabolic model of Xanthomonas phaseoli pv. manihotis str. CIO151: 4 reactions and 5 genes.
The model file names no subsystems; reactions are grouped by the subsystem or pathway that their identifiers have in BiGG, VMH, KEGG or MetaCyc, so a group may be only a fragment of its pathway.

- ATP C10H12N5O13P3 + Cob(I)yrinate a,c diamide + H+ <=> Adenosyl cobyrinate diamide + Inorganic triphosphate in the cytosol. Cob(I)yrinic acid a,c-diamide adenosyltransferase (EC 2.5.1.17), encoded by 1185660.4.peg.2929 or 1185660.4.peg.2885.
- 4 Fe2+ + 4 H+ + O2 => 4 Iron (Fe3+) + 2 H2O in the cytosol. Ferroxidase (EC 1.16.3.1), encoded by 1185660.4.peg.2856.
- Cobalt-precorrin 8 + H+ <=> cobn in the cytosol. precorrin-8X methylmutase (EC 5.4.1.2, 5.4.99.60), encoded by 1185660.4.peg.3788.
- 4 H+ + Uroporphyrinogen I <=> 4 CO2 + Coproporphyrinogen I in the cytosol. Uroporphyrinogen decarboxylase (uroporphyrinogen I) (EC 4.1.1.37), encoded by 1185660.4.peg.2745.

Subsystem: Porphyrin and chlorophyll metabolism